Achn238601 targets
Actinidia chinensis, PlantRegMap

Method: promoter scan with the factor's binding motif, no further support

Genes with the motif in their promoter (1530):
Achn314351 Achn051711 Achn247301 Achn269441 Achn332861 Achn211831 Achn112841 Achn036031 Achn069211 Achn000731 Achn355401 Achn126131 Achn255451 Achn149171 Achn153951 Achn057981 Achn166321 Achn029801 Achn036891 Achn281461 Achn181081 Achn233831 Achn257171 Achn053321 Achn165741
Achn221241 Achn303801 Achn344261 Achn138531 Achn060261 Achn226751 Achn320251 Achn286581 Achn202161 Achn075191 Achn379341 Achn319001 Achn117021 Achn081461 Achn321091 Achn300981 Achn321601 Achn177041 Achn216601 Achn170321 Achn314901 Achn279691 Achn138921 Achn241241 Achn311051
Achn206291 Achn126521 Achn306601 Achn206881 Achn280151 Achn138791 Achn167131 Achn054981 Achn303021 Achn162581 Achn090401 Achn329631 Achn149811 Achn133961 Achn005091 Achn104381 Achn362791 Achn143461 Achn232651 Achn259101 Achn224271 Achn142001 Achn043231 Achn329841 Achn267011
Achn156701 Achn276351 Achn227031 Achn268541 Achn234631 Achn046431 Achn302351 Achn378721 Achn233821 Achn305721 Achn194941 Achn225321 Achn131081 Achn363971 Achn284851 Achn254741 Achn019721 Achn378181 Achn159041 Achn048561 Achn161641 Achn219761 Achn295351 Achn007671 Achn347831
Achn070311 Achn364201 Achn361731 Achn143411 Achn150731 Achn369031 Achn280181 Achn147411 Achn049421 Achn342421 Achn246891 Achn311541 Achn260511 Achn248341 Achn033631 Achn028531 Achn240091 Achn259151 Achn159951 Achn126531 Achn071071 Achn361691 Achn112451 Achn243401 Achn367401
Achn346211 Achn016461 Achn109181 Achn369101 Achn084801 Achn029961 Achn029051 Achn262921 Achn175381 Achn109111 Achn376421 Achn234911 Achn182971 Achn186631 Achn163951 Achn388831 Achn208931 Achn145231 Achn003981 Achn252041 Achn121121 Achn306461 Achn317511 Achn319831 Achn108641
Achn001601 Achn058151 Achn075521 Achn203711 Achn053541 Achn212541 Achn025951 Achn325611 Achn064271 Achn113401 Achn160291 Achn358171 Achn128861 Achn123121 Achn328751 Achn123031 Achn000121 Achn311941 Achn051221 Achn232241 Achn247981 Achn125661 Achn098571 Achn077191 Achn348291
Achn204631 Achn095151 Achn022961 Achn376781 Achn310341 Achn267361 Achn177821 Achn127501 Achn048981 Achn346831 Achn289041 Achn358511 Achn135551 Achn320901 Achn299341 Achn128281 Achn097191 Achn165101 Achn035471 Achn116831 Achn215201 Achn094601 Achn098911 Achn221631 Achn010641
Achn065171 Achn261031 Achn143431 Achn011831 Achn194181 Achn025171 Achn025211 Achn207781 Achn218931 Achn143721 Achn355661 Achn334231 Achn285071 Achn073261 Achn235001 Achn214071 Achn055681 Achn060921 Achn248801 Achn215191 Achn382251 Achn204511 Achn150761 Achn249361 Achn308101
Achn126861 Achn378771 Achn205501 Achn003871 Achn266391 Achn132331 Achn188561 Achn281371 Achn207291 Achn033701 Achn311361 Achn305641 Achn335221 Achn108471 Achn359861 Achn043091 Achn176241 Achn133541 Achn008211 Achn063641 Achn050061 Achn274191 Achn251151 Achn032301 Achn367921
Achn331201 Achn096041 Achn020711 Achn272941 Achn361481 Achn222461 Achn135631 Achn016831 Achn332441 Achn166461 Achn123441 Achn165401 Achn383581 Achn239581 Achn232831 Achn303261 Achn238501 Achn204341 Achn179771 Achn083971 Achn209871 Achn129291 Achn366351 Achn374071 Achn188211
Achn364881 Achn189231 Achn182391 Achn329371 Achn110821 Achn360841 Achn059361 Achn041131 Achn038791 Achn136261 Achn337711 Achn155831 Achn209451 Achn143251 Achn324921 Achn322151 Achn157371 Achn290261 Achn215381 Achn070251 Achn023761 Achn276391 Achn390061 Achn042051 Achn082971
Achn169291 Achn221511 Achn158001 Achn366881 Achn307181 Achn268091 Achn250531 Achn373711 Achn219201 Achn049661 Achn180071 Achn004101 Achn057741 Achn170271 Achn175801 Achn187301 Achn270221 Achn158431 Achn175551 Achn325001 Achn002551 Achn129891 Achn254991 Achn225491 Achn064181
Achn126011 Achn282021 Achn210711 Achn021891 Achn382391 Achn030511 Achn101731 Achn353711 Achn064121 Achn124181 Achn012721 Achn377561 Achn141751 Achn194051 Achn140981 Achn213361 Achn172941 Achn144261 Achn021551 Achn120811 Achn217801 Achn139471 Achn168901 Achn254181 Achn050411
Achn371651 Achn162431 Achn259991 Achn264391 Achn179161 Achn331211 Achn280721 Achn361191 Achn008591 Achn250191 Achn181831 Achn333941 Achn201801 Achn317921 Achn034261 Achn161011 Achn364841 Achn053181 Achn299801 Achn225771 Achn287841 Achn322201 Achn039681 Achn304661 Achn085501
Achn133881 Achn212301 Achn345891 Achn148271 Achn124311 Achn150071 Achn328011 Achn198231 Achn378941 Achn066801 Achn345041 Achn190201 Achn377791 Achn101761 Achn228821 Achn241961 Achn021621 Achn011091 Achn004341 Achn259661 Achn019801 Achn248131 Achn032011 Achn040651 Achn036901
Achn128041 Achn375101 Achn302331 Achn185141 Achn186621 Achn032921 Achn173851 Achn202361 Achn237461 Achn311821 Achn177251 Achn307631 Achn107311 Achn077111 Achn021381 Achn233411 Achn070981 Achn350791 Achn261881 Achn137291 Achn293621 Achn071611 Achn203661 Achn267801 Achn071331
Achn047291 Achn281781 Achn100891 Achn356651 Achn170331 Achn341101 Achn158971 Achn338371 Achn325221 Achn260591 Achn028131 Achn235241 Achn123301 Achn170141 Achn157691 Achn051091 Achn097681 Achn148661 Achn183811 Achn214001 Achn027901 Achn042041 Achn053471 Achn349301 Achn268141
Achn097081 Achn125691 Achn341261 Achn309481 Achn278451 Achn124271 Achn106951 Achn151591 Achn109821 Achn079951 Achn169991 Achn263151 Achn229551 Achn161021 Achn144981 Achn081901 Achn361081 Achn332791 Achn336251 Achn110191 Achn053691 Achn202141 Achn351801 Achn330241 Achn101681
Achn325011 Achn388601 Achn172061 Achn058871 Achn095501 Achn329901 Achn052981 Achn004851 Achn175651 Achn033401 Achn032021 Achn148351 Achn085511 Achn129651 Achn158251 Achn214321 Achn159281 Achn344271 Achn271991 Achn317381 Achn004601 Achn062371 Achn100871 Achn186901 Achn205401
Achn200091 Achn210721 Achn055201 Achn004921 Achn355741 Achn287521 Achn257581 Achn044451 Achn216081 Achn046291 Achn276441 Achn066121 Achn157961 Achn151121 Achn010921 Achn286491 Achn319131 Achn049591 Achn294661 Achn152631 Achn356361 Achn014291 Achn076591 Achn108431 Achn286081
Achn101151 Achn013161 Achn303481 Achn002741 Achn381571 Achn286061 Achn278911 Achn300811 Achn216091 Achn222851 Achn126001 Achn209941 Achn218681 Achn150381 Achn149821 Achn031151 Achn318781 Achn013981 Achn009881 Achn195261 Achn226371 Achn150261 Achn134501 Achn073661 Achn072421
Achn373971 Achn358921 Achn274071 Achn257661 Achn235121 Achn083781 Achn370651 Achn221201 Achn204741 Achn061571 Achn365751 Achn137391 Achn310321 Achn260811 Achn301551 Achn249471 Achn121241 Achn201711 Achn295231 Achn101331 Achn152201 Achn112301 Achn278131 Achn005751 Achn033191
Achn047891 Achn289861 Achn041271 Achn330061 Achn326131 Achn023401 Achn295311 Achn054371 Achn166001 Achn226771 Achn199321 Achn049011 Achn376041 Achn312971 Achn378131 Achn071301 Achn218941 Achn369591 Achn345021 Achn320471 Achn349561 Achn071721 Achn246871 Achn124741 Achn196561
Achn279551 Achn216431 Achn287141 Achn265791 Achn087411 Achn148281 Achn252261 Achn348231 Achn276921 Achn055081 Achn221501 Achn177901 Achn077991 Achn326991 Achn368581 Achn147691 Achn012831 Achn227641 Achn383951 Achn248411 Achn178791 Achn209271 Achn074951 Achn168601 Achn366151
Achn100851 Achn177401 Achn033901 Achn195551 Achn117281 Achn225741 Achn041441 Achn185111 Achn313121 Achn029111 Achn188831 Achn332131 Achn151701 Achn200981 Achn333221 Achn363141 Achn285191 Achn101531 Achn312531 Achn345971 Achn016221 Achn080381 Achn350191 Achn387401 Achn371621
Achn269791 Achn345601 Achn242441 Achn225391 Achn237581 Achn388611 Achn140951 Achn067171 Achn078061 Achn074971 Achn321281 Achn350851 Achn353451 Achn360871 Achn271431 Achn215611 Achn116581 Achn176391 Achn229501 Achn210611 Achn159561 Achn371561 Achn141371 Achn106531 Achn119951
Achn316671 Achn326261 Achn358981 Achn149781 Achn050021 Achn310881 Achn385011 Achn239031 Achn389451 Achn114041 Achn258521 Achn288581 Achn155031 Achn142711 Achn046461 Achn317331 Achn291401 Achn119561 Achn072001 Achn255901 Achn358671 Achn113711 Achn272701 Achn158961 Achn352151
Achn328491 Achn011571 Achn000581 Achn235951 Achn055031 Achn261581 Achn190301 Achn370111 Achn266081 Achn167211 Achn055761 Achn362081 Achn062831 Achn301361 Achn119291 Achn124991 Achn216781 Achn179011 Achn048551 Achn016471 Achn227371 Achn069701 Achn235251 Achn156571 Achn329541
Achn379171 Achn346841 Achn271691 Achn359201 Achn371851 Achn381461 Achn254421 Achn357941 Achn337821 Achn033171 Achn219791 Achn229011 Achn256411 Achn176041 Achn278961 Achn033541 Achn384921 Achn377601 Achn193341 Achn276991 Achn292301 Achn325391 Achn366631 Achn055751 Achn063911
Achn352661 Achn306191 Achn342411 Achn352141 Achn022981 Achn265231 Achn119611 Achn105981 Achn333901 Achn316811 Achn035501 Achn001641 Achn085911 Achn017461 Achn366371 Achn343081 Achn234791 Achn067821 Achn257991 Achn341011 Achn278331 Achn211261 Achn336391 Achn284971 Achn100631
Achn203471 Achn114961 Achn132421 Achn087801 Achn173271 Achn142121 Achn177631 Achn008511 Achn368661 Achn348661 Achn045971 Achn187651 Achn047071 Achn367811 Achn216771 Achn273771 Achn315921 Achn093351 Achn384021 Achn362711 Achn198001 Achn193121 Achn053171 Achn266261 Achn179731
Achn102711 Achn196911 Achn165731 Achn079821 Achn272721 Achn357471 Achn080781 Achn184641 Achn320031 Achn246251 Achn149311 Achn118951 Achn303461 Achn299071 Achn096501 Achn268741 Achn224401 Achn141231 Achn293151 Achn187271 Achn302051 Achn338981 Achn356421 Achn074521 Achn359781
Achn110391 Achn189871 Achn195451 Achn270881 Achn074031 Achn023371 Achn254921 Achn019311 Achn236071 Achn243481 Achn321221 Achn065501 Achn169111 Achn173261 Achn206071 Achn100761 Achn366001 Achn188221 Achn123471 Achn067141 Achn246241 Achn372371 Achn005341 Achn307701 Achn050811
Achn069341 Achn257131 Achn315261 Achn382061 Achn185611 Achn072371 Achn181811 Achn228581 Achn165241 Achn282901 Achn123111 Achn093231 Achn329301 Achn114371 Achn267851 Achn374841 Achn201471 Achn027681 Achn135051 Achn095611 Achn198421 Achn026551 Achn006571 Achn348391 Achn090881
Achn226591 Achn252721 Achn354041 Achn205201 Achn196221 Achn372441 Achn354561 Achn085841 Achn207881 Achn150801 Achn344791 Achn206091 Achn319451 Achn347841 Achn101381 Achn056111 Achn290251 Achn280271 Achn163881 Achn202941 Achn364481 Achn159461 Achn309451 Achn025101 Achn111431
Achn278211 Achn225971 Achn019341 Achn388041 Achn301051 Achn338401 Achn030651 Achn153111 Achn380031 Achn106851 Achn011991 Achn110861 Achn005131 Achn122551 Achn060621 Achn103801 Achn268451 Achn328381 Achn093851 Achn222571 Achn007081 Achn367371 Achn115741 Achn304331 Achn145381
Achn119961 Achn019711 Achn298521 Achn382231 Achn161031 Achn249081 Achn161141 Achn219021 Achn147621 Achn158951 Achn045251 Achn359251 Achn090651 Achn288791 Achn302871 Achn279741 Achn238371 Achn285901 Achn078191 Achn063241 Achn109681 Achn153531 Achn317671 Achn302621 Achn357191
Achn276131 Achn356171 Achn024391 Achn204641 Achn228021 Achn335191 Achn055951 Achn169341 Achn387561 Achn022581 Achn259741 Achn299631 Achn178191 Achn054701 Achn081011 Achn073981 Achn193741 Achn351841 Achn337741 Achn355041 Achn123991 Achn334331 Achn301901 Achn129091 Achn093181
Achn136331 Achn107701 Achn106601 Achn029991 Achn305961 Achn155311 Achn097991 Achn054521 Achn229211 Achn232461 Achn149721 Achn251741 Achn014231 Achn177151 Achn322851 Achn202631 Achn293381 Achn017511 Achn165981 Achn084881 Achn081301 Achn374181 Achn175771 Achn021281 Achn069681
Achn060811 Achn107221 Achn200581 Achn053241 Achn381151 Achn293241 Achn340641 Achn342771 Achn066511 Achn029461 Achn106371 Achn307931 Achn301631 Achn379681 Achn049771 Achn065371 Achn118641 Achn103321 Achn023951 Achn057251 Achn388631 Achn256551 Achn345991 Achn056081 Achn077031
Achn026931 Achn187331 Achn282221 Achn288541 Achn284401 Achn240211 Achn120981 Achn341991 Achn340811 Achn022561 Achn267211 Achn380161 Achn061591 Achn335781 Achn342911 Achn034461 Achn123541 Achn333261 Achn118311 Achn145751 Achn250961 Achn019221 Achn347401 Achn120761 Achn174031
Achn169331 Achn347571 Achn365181 Achn151771 Achn300401 Achn048731 Achn183711 Achn278921 Achn215841 Achn354601 Achn086361 Achn101421 Achn365721 Achn192021 Achn196351 Achn245931 Achn113091 Achn143491 Achn315111 Achn051851 Achn149071 Achn027141 Achn134171 Achn043891 Achn175491
Achn382551 Achn097011 Achn050871 Achn289671 Achn309971 Achn137581 Achn207211 Achn191861 Achn091341 Achn152271 Achn360821 Achn045081 Achn007301 Achn078581 Achn245321 Achn035581 Achn198541 Achn270381 Achn070291 Achn083741 Achn357801 Achn036471 Achn193751 Achn173671 Achn292401
Achn234021 Achn165161 Achn027471 Achn085981 Achn096061 Achn211751 Achn236771 Achn271391 Achn269831 Achn039321 Achn287631 Achn361591 Achn082851 Achn008951 Achn329801 Achn381901 Achn247721 Achn204851 Achn160741 Achn298541 Achn281401 Achn006771 Achn100841 Achn312401 Achn240711
Achn208131 Achn082381 Achn156581 Achn320451 Achn210431 Achn211061 Achn238191 Achn152071 Achn037831 Achn195181 Achn139131 Achn173871 Achn045431 Achn195791 Achn143661 Achn299001 Achn210021 Achn287151 Achn004121 Achn195651 Achn014991 Achn354791 Achn068021 Achn197561 Achn039291
Achn099101 Achn049391 Achn368291 Achn152411 Achn352861 Achn351371 Achn256071 Achn228351 Achn156231 Achn389281 Achn015061 Achn031901 Achn026031 Achn375281 Achn069271 Achn080281 Achn096621 Achn134661 Achn177061 Achn001071 Achn127821 Achn323041 Achn338631 Achn342311 Achn097211
Achn368911 Achn263981 Achn023411 Achn156421 Achn243411 Achn078171 Achn354331 Achn350231 Achn221791 Achn232451 Achn202881 Achn169761 Achn105001 Achn264641 Achn087001 Achn127811 Achn087531 Achn084241 Achn122671 Achn161591 Achn011441 Achn234571 Achn141251 Achn370661 Achn383191
Achn025471 Achn224711 Achn240161 Achn098091 Achn153901 Achn034021 Achn200361 Achn115751 Achn328481 Achn156951 Achn126581 Achn022351 Achn358521 Achn067981 Achn309301 Achn091521 Achn362301 Achn143651 Achn122221 Achn086541 Achn181491 Achn343191 Achn271911 Achn294081 Achn383051
Achn118431 Achn383211 Achn239531 Achn243661 Achn287261 Achn142731 Achn027181 Achn145861 Achn215771 Achn356281 Achn305801 Achn224751 Achn313001 Achn027151 Achn192421 Achn190581 Achn205871 Achn061621 Achn195861 Achn353261 Achn208611 Achn313291 Achn388921 Achn373941 Achn279521
Achn246031 Achn211701 Achn206101 Achn205581 Achn210221 Achn122271 Achn011131 Achn090231 Achn368221 Achn346911 Achn149011 Achn126641 Achn226021 Achn034801 Achn282831 Achn187911 Achn319341 Achn013351 Achn358991 Achn182051 Achn306661 Achn249461 Achn214181 Achn299081 Achn352441
Achn106251 Achn156931 Achn203321 Achn329811 Achn104061 Achn337851 Achn012851 Achn261911 Achn066611 Achn037981 Achn109941 Achn280261 Achn231101 Achn136011 Achn094911 Achn137221 Achn177471 Achn074311 Achn285741 Achn208391 Achn355091 Achn053461 Achn183561 Achn145841 Achn236351
Achn043371 Achn148371 Achn063081 Achn195771 Achn063321 Achn112281 Achn028331 Achn020671 Achn130661 Achn318961 Achn312771 Achn247861 Achn032961 Achn098291 Achn315201 Achn270251 Achn375061 Achn034611 Achn309151 Achn061751 Achn260921 Achn031291 Achn255751 Achn184501 Achn108381
Achn095551 Achn196881 Achn144031 Achn337221 Achn088101 Achn126261 Achn344061 Achn137841 Achn245661 Achn357371 Achn158551 Achn382941 Achn278971 Achn377211 Achn272061 Achn128831 Achn085721 Achn083761 Achn017621 Achn018951 Achn344851 Achn036411 Achn010001 Achn133781 Achn187021
Achn331901 Achn335661 Achn166271 Achn096821 Achn067911 Achn048531 Achn373761 Achn387771 Achn332911 Achn358041 Achn013641 Achn100861 Achn134341 Achn355191 Achn355511 Achn377131 Achn087511 Achn015801 Achn189931 Achn128991 Achn045141 Achn254381 Achn190281 Achn233361 Achn347321
Achn120621 Achn174801 Achn049191 Achn291711 Achn246751 Achn054721 Achn220621 Achn375341 Achn216511 Achn041141 Achn237751 Achn321021 Achn324401 Achn102481 Achn190821 Achn104671 Achn337401 Achn243771 Achn317571 Achn327051 Achn202501 Achn185991 Achn095031 Achn295591 Achn004331
Achn178501 Achn072381 Achn175591 Achn069421 Achn261841 Achn090531 Achn254691 Achn265291 Achn365621 Achn093871 Achn046511 Achn337241 Achn097051 Achn206561 Achn096071 Achn021881 Achn077201 Achn209821 Achn081551 Achn070051 Achn202281 Achn154871 Achn233461 Achn117501 Achn371471
Achn147401 Achn176581 Achn027411 Achn040401 Achn035731 Achn177601 Achn004111 Achn259941 Achn183141 Achn021141 Achn204711 Achn372101 Achn044161 Achn065241 Achn136491 Achn146571 Achn296681 Achn161301 Achn303691 Achn325941 Achn286731 Achn347751 Achn141761 Achn256741 Achn031281
Achn203851 Achn218991 Achn027091 Achn152361 Achn103611 Achn098711 Achn245241 Achn389051 Achn158281 Achn001701 Achn342401 Achn243621 Achn237501 Achn060901 Achn101411 Achn313201 Achn221831 Achn154481 Achn085701 Achn036501 Achn009221 Achn062121 Achn145241 Achn117411 Achn267121
Achn048541 Achn366701 Achn220521 Achn078931 Achn368131 Achn100641 Achn163321 Achn349821 Achn130721 Achn177461 Achn332141 Achn381091 Achn041511 Achn169501 Achn155181 Achn074771 Achn339001 Achn004291 Achn080911 Achn285411 Achn377731 Achn224111 Achn267731 Achn264121 Achn126201
Achn285431 Achn217751 Achn314851 Achn247571 Achn197681 Achn209441 Achn007131 Achn016861 Achn020201 Achn200021 Achn281931 Achn346511 Achn060951 Achn067261 Achn348271 Achn041221 Achn287611 Achn149801 Achn321261 Achn110421 Achn190091 Achn079941 Achn327411 Achn299161 Achn133631
Achn201061 Achn212511 Achn250141 Achn207141 Achn226221
